Glutathione metabolism in Streptococcus massiliensis DSM 18628
Subsystem of AGORA2 Streptococcus massiliensis DSM 18628, a genome-scale metabolic model of Streptococcus massiliensis DSM 18628, version 2.01. It holds 4 reactions and 4 genes.

- L-cysteinylglycine + H2O => L-cysteine + Glycine in the cytosol. Alanyl Aminopeptidase (Cys-Gly) (EC 3.4.11.1, 3.4.11.2, 3.4.11.23, 3.4.13.-, 3.4.13.18), encoded by A3I3_RS0101415 or A3I3_RS0102480.
- ATP + L-cysteine + L-glutamate => ADP + gamma-L-Glutamyl-L-cysteine + H+ + phosphate in the cytosol. Gamma-Glutamylcysteine Synthetase (EC 6.3.2.2), encoded by A3I3_RS0101870.
- ATP + gamma-L-Glutamyl-L-cysteine + Glycine => ADP + Reduced glutathione + H+ + phosphate in the cytosol. Glutathione Synthetase (EC 6.3.2.3), encoded by A3I3_RS0101870.
- 2 Reduced glutathione + NADP+ <=> Oxidized glutathione + H+ + NADPH in the cytosol. glutathione disulfide reductase (EC 1.8.1.7), encoded by A3I3_RS0108385.